# Coenzyme metabolism > chlorophyll metabolism > chlorophyll biosynthesis > Mg-protoporphyrin IX monomethylester cyclase complex > scaffolding component LCAA

Organism: Ceratophyllum demersum
Source: MapMan bin assignment (PLAZA 5.0)

Genes assigned to this bin (2):
- CDE06G1816
- CDE07G0908

Identifier: 7.13.1.3.2
Parent bin: Coenzyme metabolism > chlorophyll metabolism > chlorophyll biosynthesis > Mg-protoporphyrin IX monomethylester cyclase complex
